Organism: Caldimonas thermodepolymerans. Proteins placed by automatic annotation (unreviewed entries).

Sub-pathway: 2-oxobutanoate from L-threonine
Step 1 of 1: threonine ammonia-lyase (EC 4.3.1.19). Genes: ilvA (C1702_07200, A0A2S5T611)
  L-threonine = 2-oxobutanoate + NH4(+) [RHEA:22108]

Sub-pathway: L-isoleucine from 2-oxobutanoate
Step 1 of 4: acetolactate synthase (EC 2.2.1.6). Genes: C1702_07025 (A0A2S5T5Z3), ilvB (C1702_07030, A0A2S5T612)
  2 pyruvate + H(+) = (2S)-2-acetolactate + CO2 [RHEA:25249]
Step 2 of 4: ketol-acid reductoisomerase (NADP(+)) (EC 1.1.1.86); ketol-acid reductoisomerase [NAD(P)(+)] (EC 1.1.1.383). Genes: ilvC (C1702_07020, A0A2S5T651)
  (2R)-2,3-dihydroxy-3-methylbutanoate + NADP(+) = (2S)-2-acetolactate + NADPH + H(+) [RHEA:22068]
  (2R,3R)-2,3-dihydroxy-3-methylpentanoate + NADP(+) = (S)-2-ethyl-2-hydroxy-3-oxobutanoate + NADPH + H(+) [RHEA:13493]
Step 3 of 4: dihydroxy-acid dehydratase (EC 4.2.1.9). Genes: ilvD (C1702_15610, A0A2S5T1G9)
  (2R,3R)-2,3-dihydroxy-3-methylpentanoate = (S)-3-methyl-2-oxopentanoate + H2O [RHEA:27694]
  (2R)-2,3-dihydroxy-3-methylbutanoate = 3-methyl-2-oxobutanoate + H2O [RHEA:24809]
Step 4 of 4: branched-chain-amino-acid transaminase (EC 2.6.1.42). Genes: ilvE (C1702_03740, A0A2S5T7Z9)
  L-isoleucine + 2-oxoglutarate = (S)-3-methyl-2-oxopentanoate + L-glutamate [RHEA:24801]
  L-leucine + 2-oxoglutarate = 4-methyl-2-oxopentanoate + L-glutamate [RHEA:18321]
  L-valine + 2-oxoglutarate = 3-methyl-2-oxobutanoate + L-glutamate [RHEA:24813]

Pathway: L-isoleucine biosynthesis (amino-acid biosynthesis) in Caldimonas thermodepolymerans.
